Coenzyme F0 biosynthesis in Afipia massiliensis

Class: Cofactor biosynthesis. Proteins placed by automatic annotation (unreviewed entries).

Member: 5-amino-6-(D-ribitylamino)uracil--L-tyrosine 4-hydroxyphenyl transferase (EC 2.5.1.147); 7,8-didemethyl-8-hydroxy-5-deazariboflavin synthase (EC 4.3.1.32). Genes: cofH (YH63_011950, A0A4U6BNY8)
  5-amino-6-(D-ribitylamino)uracil + L-tyrosine + S-adenosyl-L-methionine = 5-amino-5-(4-hydroxybenzyl)-6-(D-ribitylimino)-5,6-dihydrouracil + 2-iminoacetate + 5'-deoxyadenosine + L-methionine + H(+) [RHEA:55200]
  5-amino-5-(4-hydroxybenzyl)-6-(D-ribitylimino)-5,6-dihydrouracil + S-adenosyl-L-methionine = 7,8-didemethyl-8-hydroxy-5-deazariboflavin + 5'-deoxyadenosine + L-methionine + NH4(+) + H(+) [RHEA:55204]
